Galactose metabolism - Cephus cinctus (wheat stem sawfly)
KEGG pathway ccin00052
Organism: Cephus cinctus (wheat stem sawfly) (Eukaryotes > Animals > Insects > Hymenoptera)
Derived from the reference map by orthology, which does not show that the pathway is active here.
Class: Metabolism > Carbohydrate metabolism

## Galactose degradation, Leloir pathway, galactose => alpha-D-glucose-1P (module M00632, complete in this genome)
1) D-Galactose <=> alpha-D-Galactose (R10619, EC 5.1.3.3). Catalysed by aldose 1-epimerase: 107274175, 107263872, 107263580.
2) alpha-D-Galactose => alpha-D-Galactose 1-phosphate. ATP + alpha-D-Galactose <=> ADP + alpha-D-Galactose 1-phosphate (R01092, EC 2.7.1.6). Catalysed by galactokinase: 107269030.
3) alpha-D-Galactose 1-phosphate + UDP-glucose <=> UDP-alpha-D-galactose + D-Glucose 1-phosphate. UDP-glucose + alpha-D-Galactose 1-phosphate <=> D-Glucose 1-phosphate + UDP-alpha-D-galactose (R00955, EC 2.7.7.12). Catalysed by UDPglucose--hexose-1-phosphate uridylyltransferase: Galt (107269847).
4) UDP-alpha-D-galactose <=> UDP-glucose. UDP-glucose <=> UDP-alpha-D-galactose (R00291, EC 5.1.3.2). Catalysed by UDP-glucose 4-epimerase: Gale (107273467), 107266481.

## Further reactions
  D-Galactose <=> Galactitol. D-Galactose + NADH + H+ <=> Galactitol + NAD+ (R01093, EC 1.1.1.21). Catalysed by aldehyde reductase: 107271433, 107271434, 107271435.
  D-Tagatose 6-phosphate <=> D-Tagatose 1,6-bisphosphate. D-Tagatose 6-phosphate + ATP <=> D-Tagatose 1,6-bisphosphate + ADP (R03236, EC 2.7.1.11). Catalysed by 6-phosphofructokinase 1: Pfk (107263982).
  D-Tagatose 6-phosphate <=> D-Tagatose 1,6-bisphosphate. CTP + D-Tagatose 6-phosphate <=> CDP + D-Tagatose 1,6-bisphosphate (R03237, EC 2.7.1.11). Catalysed by 6-phosphofructokinase 1: Pfk.
  D-Tagatose 6-phosphate <=> D-Tagatose 1,6-bisphosphate. UTP + D-Tagatose 6-phosphate <=> UDP + D-Tagatose 1,6-bisphosphate (R03238, EC 2.7.1.11). Catalysed by 6-phosphofructokinase 1: Pfk.
  D-Tagatose 6-phosphate <=> D-Tagatose 1,6-bisphosphate. ITP + D-Tagatose 6-phosphate <=> IDP + D-Tagatose 1,6-bisphosphate (R03239, EC 2.7.1.11). Catalysed by 6-phosphofructokinase 1: Pfk.
  D-Galactose <=> Galactitol. D-Galactose + NADPH + H+ <=> Galactitol + NADP+ (R01095, EC 1.1.1.21). Catalysed by aldehyde reductase: 107271433, 107271434, 107271435.
  Lactose => alpha-D-Glucose + D-Galactose. Lactose + H2O <=> alpha-D-Glucose + D-Galactose (R01678, EC 3.2.1.23). Catalysed by beta-galactosidase: 107270918.
  alpha-D-Glucose <=> alpha-D-Glucose 6-phosphate. ATP + alpha-D-Glucose <=> ADP + alpha-D-Glucose 6-phosphate (R01786, EC 2.7.1.1). Catalysed by hexokinase: 107265122, Hex-A (107263084).
  alpha-D-Glucose 6-phosphate <=> alpha-D-Glucose. alpha-D-Glucose 6-phosphate + H2O <=> alpha-D-Glucose + Orthophosphate (R01788, EC 3.1.3.9). Catalysed by glucose-6-phosphatase: 107271575.
  Sucrose => D-Glucose + D-Fructose. Sucrose + H2O <=> D-Fructose + D-Glucose (R00801, EC 3.2.1.20). Catalysed by alpha-glucosidase: 107273533, 107273534, 107273536, 107266016, 107274583, 107264438, 107270112, 107270114, 107268502, 107270113; lysosomal alpha-glucosidase: 107273209, 107264133.
  D-Glucose 1-phosphate <=> UDP-glucose. UTP + D-Glucose 1-phosphate <=> Diphosphate + UDP-glucose (R00289, EC 2.7.7.9). Catalysed by UTP--glucose-1-phosphate uridylyltransferase: UGP (107269099).
  D-Glucose 1-phosphate <=> alpha-D-Glucose 6-phosphate (R00959, EC 5.4.2.2). Catalysed by phosphoglucomutase: Pgm1 (107268941); phosphoglucomutase / phosphopentomutase: Pgm2a (107263717).

## Modules complete in this genome
  Galactose degradation, Leloir pathway, galactose => alpha-D-glucose-1P (M00632)
  UDP-Gal biosynthesis, Gal => UDP-Gal (M00554)
